Gut microbiome atlas model msp_0355: Lysine biosynthesis
Organism: unclassified Bacteroides (metagenomic species pangenome msp_0355)
14 reactions.
The model file names no subsystems; reactions are grouped by the subsystem or pathway that their identifiers have in BiGG, VMH, KEGG or MetaCyc, so a group may be only a fragment of its pathway.

reaction | equation | compartment | EC | gene rule | PMID
rxn01972: N6-Acetyl-LL-2,6-diaminoheptanedioate amidohydrolase | H2O + N-acetyl-LL-2,6-diaminopimelate -> Acetate + LL-2,6-Diaminopimelate | cytosol | 3.5.1.47 | - | -
rxn01973: N-Succinyl-LL-2,6-diaminoheptanedioate amidohydrolase | H2O + N-Succinyl-L-2,6-diaminopimelate <-> Succinate + LL-2,6-Diaminopimelate | cytosol | 3.5.1.18 | - | -
rxn01974: LL-2,6-Diaminoheptanedioate 2-epimerase | LL-2,6-Diaminopimelate <-> meso-2,6-Diaminopimelate | cytosol | 5.1.1.7 | - | -
rxn00313: meso-2,6-Diaminoheptanedioate carboxy-lyase | H+ + meso-2,6-Diaminopimelate -> CO2 + L-Lysine | cytosol | 4.1.1.20 | - | -
rxn00510: N6-(L-1,3-Dicarboxypropyl)-L-lysine:NAD+ oxidoreductase | NADH + 2-Oxoglutarate + L-Lysine + H+ -> H2O + NAD + Saccharopine | cytosol | 1.5.1.7 | - | -
rxn01991: meso-2,6-diaminoheptanedioate:NADP+ oxidoreductase (deaminating) | H2O + NADP + meso-2,6-Diaminopimelate <-> NADPH + NH3 + H+ + L-2-Amino-6-oxopimelate | cytosol | 1.4.1.16 | - | -
rxn02011: UDP-N-acetylmuramoyl-L-alanyl-D-glutamate:meso-2,6- | ATP + meso-2,6-Diaminopimelate + UDP-N-acetylmuramoyl-L-alanyl-D-glutamate -> ADP + Phosphate + H+ + UDP-N-acetylmuramoyl-L-alanyl-D-gamma-glutamyl-meso-2-6-diaminopimelate | cytosol | 6.3.2.13 | - | -
rxn03164: UDP-N-acetylmuramoyl-L-alanyl-D-glutamyl-meso-2,6- | ATP + Ala-Ala + UDP-N-acetylmuramoyl-L-alanyl-D-gamma-glutamyl-meso-2-6-diaminopimelate -> ADP + Phosphate + H+ + UDP-N-acetylmuramoyl-L-alanyl-D-glutamyl-6-carboxy-L-lysyl-D-alanyl- D-alanine | cytosol | 6.3.2.10, 6.3.2.15 | - | -
rxn07441: LL-2,6-diaminoheptanedioate:2-oxoglutarate aminotransferase | 2-Oxoglutarate + LL-2,6-Diaminopimelate -> H2O + L-Glutamate + H+ + tetrahydrodipicolinate | cytosol | 2.6.1.83 | - | -
rxn03086: Acetyl-L,L-diaminopimelate aminotransferase | 2-Oxoglutarate + N-acetyl-LL-2,6-diaminopimelate <-> L-Glutamate + L-2-Acetamido-6-oxopimelate | cytosol | 2.6.1.- | - | -
rxn03087: N-Succinyl-L-2,6-diaminoheptanedioate:2-ocoglytarate | 2-Oxoglutarate + N-Succinyl-L-2,6-diaminopimelate <-> L-Glutamate + N-Succinyl-L-2-amino-6-oxopimelate | cytosol | 2.6.1.17 | - | -
rxn03030: Acetyl-CoA:L-2,3,4,5-tetrahydrodipicolinate N2-acetyltransferase | H2O + Acetyl-CoA + tetrahydrodipicolinate <-> CoA + L-2-Acetamido-6-oxopimelate | cytosol | 2.3.1.89 | - | -
rxn02928: 2,3,4,5-Tetrahydrodipicolinate:NAD+ oxidoreductase | NAD + tetrahydrodipicolinate <-> NADH + H+ + Dihydrodipicolinate | cytosol | 1.3.1.26 | - | -
rxn02929: 2,3,4,5-Tetrahydrodipicolinate:NADP+ oxidoreductase | NADP + tetrahydrodipicolinate <-> NADPH + H+ + Dihydrodipicolinate | cytosol | 1.3.1.26 | - | -